Phosphatidylglycerol biosynthesis in Thinocorus orbignyianus

Class: Phospholipid metabolism. Proteins placed by automatic annotation (unreviewed entries).

Sub-pathway: phosphatidylglycerol from CDP-diacylglycerol
Step 1 of 2: CDP-diacylglycerol--glycerol-3-phosphate 1-phosphatidyltransferase (EC 2.7.8.5). Genes: Pgs1 (THIORB_R12074, A0A7L1XID0)
  a CDP-1,2-diacyl-sn-glycerol + sn-glycerol 3-phosphate = a 1,2-diacyl-sn-glycero-3-phospho-(1'-sn-glycero-3'-phosphate) + CMP + H(+) [RHEA:12593]
